Organism: Thellungiella parvula
Source: PlantRegMap
Method: promoter motif matches that lie in conserved elements or pass the FunTFBS conservation filter

Targets with a functional binding site (FunTFBS) (5):
Tp6g19610, Tp7g01340, Tp1g28050, Tp2g12260, Tp6g26120

Targets with a motif in a conserved element (31):
Tp1g01540, Tp1g16650, Tp1g22330, Tp1g24710, Tp1g41180, Tp2g01260, Tp2g02170, Tp2g12330, Tp2g12600, Tp3g18880, Tp3g20510, Tp4g11060, Tp4g15550, Tp4g17550, Tp4g28120, Tp5g01020, Tp5g01520, Tp5g01580, Tp5g03100, Tp5g03760, Tp5g23590, Tp5g34480, Tp6g26430, Tp7g07420, Tp7g20050,
Tp7g20340, Tp7g29180, Tp7g30250, Tp7g31510, Tp7g32770, Tp7g36730

Regulon: Tp4g20580 targets
